Pathway: FoxO signaling pathway - Oncorhynchus kisutch (coho salmon)
KEGG pathway oki04068
Organism: Oncorhynchus kisutch (coho salmon) (Eukaryotes > Animals > Fishes > other Teleostei)
The steps and any description are KEGG's general ones. This genome's genes are matched to them by orthology.
Class: Environmental Information Processing > Signal transduction

The forkhead box O (FOXO) family of transcription factors regulates the expression of genes in cellular physiological events including apoptosis, cell-cycle control, glucose metabolism, oxidative stress resistance, and longevity. A central regulatory mechanism of FOXO proteins is phosphorylation by the serine-threonine kinase Akt/protein kinase B (Akt/PKB), downstream of phosphatidylinositol 3-kinase (PI3K), in response to insulin or several growth factors. Phosphorylation at three conserved residues results in the export of FOXO proteins from the nucleus to the cytoplasm, thereby decreasing expression of FOXO target genes. In contrast, the stress-activated c-Jun N-terminal kinase (JNK) and the energy sensing AMP-activated protein kinase (AMPK), upon oxidative and nutrient stress stimuli phosphorylate and activate FoxOs. Aside from PKB, JNK and AMPK, FOXOs are regulated by multiple players through several post-translational modifications, including phosphorylation, but also acetylation, methylation and ubiquitylation.

[Interactions and regulation (reference wiring, genes placed by orthology)]
* tgfb1a group (tgfb1a, tgfb5, 109873349 [TGFB1], 109874437 [TGFB1], 109864860 [TGFB2], 109902227 [TGFB2], 109879529 [TGFB3], 109883380 [TGFB3], 109894503 [TGFB3], 109904055 [TGFB3]) activates tgfbr2l group (tgfbr2l, 109872321 [TGFBR1], 109875264 [TGFBR1], 109880013 [TGFBR1], 109899370 [TGFBR1], 109871151 [TGFBR2], 109884931 [TGFBR2], 109886196 [TGFBR2], 109903742 [TGFBR2], 109907667 [TGFBR2]).
* tgfbr2l group activates smad3a/109888272 [SMAD3].
* ADP activates 109874880 [STK11]/109901012 [STK11]/109902480 [STK11].
* 109874880 [STK11]/109901012 [STK11]/109902480 [STK11] activates prkaa2 group (prkaa2, 109868081 [PRKAA], 109873774 [PRKAA], 109902692 [PRKAA], 109871682 [PRKAB], 109878455 [PRKAB], 109872034 [PRKAG]) and foxo4 group (foxo4, 109901008 [FOXO3], 109905171 [FOXO4], 109901491 [FOXO6], 109910250 [FOXO6]) by phosphorylation.
* prkaa2 group activates foxo4 group by phosphorylation.
* AMP activates 109874880 [STK11]/109901012 [STK11]/109902480 [STK11].
* smad4a group (smad4a, smad4b, 109875810 [SMAD4], 109892493 [SMAD4], 109895591 [SMAD4], 109901938 [SMAD4], 109907933 [SMAD4], 109908449 [SMAD4]) activates smad3a/109888272 [SMAD3].
* mapk10 group (mapk10, 109864614 [JNK], 109865387 [JNK], 109870023 [JNK], 109877945 [JNK], 109878717 [JNK], 109889737 [JNK], 109899560 [JNK]) activates foxo4 group by phosphorylation.
* stk4 activates foxo4 group by phosphorylation.
* 109893136 [NLK] group (109893136 [NLK], 109898196 [NLK], 109905834 [NLK], 109909236 [NLK]) inhibits foxo4 group by phosphorylation.
* igf1/109896674 [IGF1] activates igf1ra group (igf1ra, 109886095 [IGF1R], 109886841 [IGF1R], 109889344 [IGF1R]).
* igf1ra group activates irs1 group (irs1, irs2a, irs4b, 109869859 [IRS2], 109870927 [IRS2], 109896876 [IRS2]).
* irs1 group activates pik3ca group (pik3ca, pik3cd, pik3r1, 109871673 [PIK3CA_B_D], 109874860 [PIK3CA_B_D], zgc:158659, 109904887 [PIK3CA_B_D], 109909476 [PIK3CA_B_D], 109872010 [PIK3R1_2_3], 109872194 [PIK3R1_2_3], 109874091 [PIK3R1_2_3], 109874483 [PIK3R1_2_3], 109874924 [PIK3R1_2_3], 109879398 [PIK3R1_2_3], 109884450 [PIK3R1_2_3], 109889124 [PIK3R1_2_3], 109898154 [PIK3R1_2_3], 109902379 [PIK3R1_2_3], 116376685 [PIK3R1_2_3]).
* pik3ca group activates Phosphatidylinositol-3,4,5-trisphosphate.
* Phosphatidylinositol-3,4,5-trisphosphate activates pdpk1b/109870140 [PDPK1].
* pdpk1b/109870140 [PDPK1] activates ikbkb group (ikbkb, 109865430 [IKBKA], 109865571 [IKBKA], 109869960 [IKBKA]), akt3a group (akt3a, akt2, 109865689 [AKT], 109866261 [AKT], 109872584 [AKT], 109876052 [AKT], 109878741 [AKT], 109889623 [AKT], 109894542 [AKT], 109900814 [AKT], 109903998 [AKT]) and sgk1 group (sgk1, sgk3, 109903454 [SGK1], 109907143 [SGK1], 109868993 [SGK2], 109890163 [SGK2], 109907821 [SGK2], 109909848 [SGK3]) by phosphorylation.
* sgk1 group inhibits foxo4 group by phosphorylation.
* akt3a group activates ikbkb group by phosphorylation.
* akt3a group inhibits foxo4 group by phosphorylation.
* ikbkb group inhibits foxo4 group by phosphorylation.
* ikbkb group inhibits 109865358 [PTEN] group (109865358 [PTEN], 109870175 [PTEN], 109889949 [PTEN], 109899723 [PTEN]).
* 109865358 [PTEN] group inhibits Phosphatidylinositol-3,4,5-trisphosphate by dephosphorylation.
* 109873252 [INS]/109892188 [INS]/109908655 [INS] activates insrb group (insrb, 109872364 [INSR], 109874785 [INSR], 109898192 [INSR]).
* insrb group activates irs1 group.
* setd7 inhibits foxo4 group by methylation.
* L-Glutamate activates grm1a group (grm1a, 109866113 [GRM1], 109893867 [GRM1], 109903232 [GRM1]).
* grm1a group binds 109869614 [AGAP2]/109882618 [AGAP2]/109908288 [AGAP2].
* 109869614 [AGAP2]/109882618 [AGAP2]/109908288 [AGAP2] indirectly activates pik3ca group.
* il6/109880070 [IL6] indirectly activates 109898422 [STAT3]/116374454 [STAT3].
* 109898422 [STAT3]/116374454 [STAT3] activates foxo4 group.
* 109869937 [CSNK1E] group (109869937 [CSNK1E], 109884375 [CSNK1E], 109898597 [CSNK1E], 109900002 [CSNK1E]) activates foxo4 group by phosphorylation.
* mapk12a group (mapk12a, mapk13, 109867732 [P38], 109869005 [P38], 109869370 [P38], 109890804 [P38], 109896382 [P38], 109896695 [P38], 109899655 [P38], 109908345 [P38], 109908353 [P38], 109910316 [P38], 109910317 [P38], 109910318 [P38]) activates foxo4 group by phosphorylation.
* 109882628 [CDK2]/109894563 [CDK2] inhibits foxo4 group by phosphorylation.
* usp7/109883569 [USP7] inhibits foxo4 group.
* foxo4 group induces expression of ccnb1 group (ccnb1, ccnb2, ccnp, ccnb3, 109867955 [CCNB1], 109895006 [CCNB1], 109887808 [CCNB2], 109873645 [CCNB3]), ccnd1 group (ccnd1, ccnd2a, 109867514 [CCND1], 109889644 [CCND1], 109895467 [CCND1], 109864549 [CCND2], 109867280 [CCND2], 109883676 [CCND2], 109896687 [CCND2], 109897410 [CCND2]), 109868291 [CCNG2] group (109868291 [CCNG2], 109875991 [CCNG2], 109877226 [CCNG2], 109895721 [CCNG2]), 109878219 [CDKN2B], 109887964 [CDKN2D]/116375765 [CDKN2D], cdkn1a group (cdkn1a, 109879117 [CDKN1A], 109891106 [CDKN1A], 109896771 [CDKN1A]), cdkn1bb/109864404 [CDKN1B]/109896833 [CDKN1B], 109867316 [RBL2] group (109867316 [RBL2], 109874974 [RBL2], 109885596 [RBL2], 109889610 [RBL2]), plk2 group (plk2, plk2b, plk3, plk4, 109881484 [PLK1], 116358899 [PLK1], 109881040 [PLK2], 109874846 [PLK3], 109904092 [PLK4]), gadd45aa group (gadd45aa, gadd45ab, 109868689 [GADD45], 109868714 [GADD45], 109872257 [GADD45], 109874104 [GADD45], 109874105 [GADD45], 109883147 [GADD45], 109889097 [GADD45], 109896151 [GADD45], 109898068 [GADD45], 109902355 [GADD45]), 109864457 [TNFSF6]/109906007 [TNFSF6], bcl2l11/109899781 [BCL2L11], bnip3 group (bnip3, 109868071 [BNIP3], 109876767 [BNIP3], zgc:73226, 116359729 [BNIP3]), atg12/109879294 [ATG12], 109868246 [GABARAP] group (109868246 [GABARAP], 109872958 [GABARAP], 109879273 [GABARAP], 109885078 [GABARAP], 109885083 [GABARAP], 109889277 [GABARAP], 109897079 [GABARAP], 109906564 [GABARAP]), cat/109865651 [katE]/109889977 [katE], sod2, atm, pck1/pck2/109909780 [pckA], g6pc2 group (g6pc2, g6pc3, 109865995 [G6PC], 109870356 [G6PC], 109870370 [G6PC], 109897336 [G6PC], 109898538 [G6PC]), il7r, 109875068 [KLF2], s1pr1 group (s1pr1, 109887980 [S1PR1], 109889164 [S1PR4], 109902411 [S1PR4]), rag1/rag2, fbxo25/109885796 [FBXO25_32]/109887045 [FBXO25_32] and 109876195 [DEPP1].
* egf activates 109871972 [EGFR] group (109871972 [EGFR], 109874573 [EGFR], 109899305 [EGFR], 109909822 [EGFR]).
* 109871972 [EGFR] group activates grb2a group (grb2a, 109888563 [GRB2], 109893524 [GRB2], 109898661 [GRB2]).
* grb2a group activates sos2 group (sos2, 109875516 [SOS], 109884630 [SOS], 109890321 [SOS]).
* sos2 group activates kras group (kras, 109867777 [HRAS], 109889479 [HRAS], zgc:55558, 109889513 [KRAS]).
* kras group activates raf1a group (raf1a, araf, 109886565 [BRAF], 116366651 [BRAF], 109869276 [RAF1], 109896112 [ARAF]).
* raf1a group activates map2k1 group (map2k1, map2k2b, map2k2a, 109872320 [MAP2K2], 109897850 [MAP2K2]) by phosphorylation.
* map2k1 group activates 109881705 [ERK] group (109881705 [ERK], 109882760 [ERK], 109893105 [ERK], 109898211 [ERK]) by phosphorylation.
* 109881705 [ERK] group inhibits foxo4 group by phosphorylation.

[Genes]
* 109871673: phosphatidylinositol 4,5-bisphosphate 3-kinase catalytic subunit alpha isoform-like [K00922; EC 2.7.1.153]
* 109874860: phosphatidylinositol 4,5-bisphosphate 3-kinase catalytic subunit alpha isoform [K00922; EC 2.7.1.153]
* zgc:158659 (109878486): LOW QUALITY PROTEIN: phosphatidylinositol 4,5-bisphosphate 3-kinase catalytic subunit alpha isoform [K00922; EC 2.7.1.153]
* pik3ca (109902648): phosphatidylinositol 4,5-bisphosphate 3-kinase catalytic subunit alpha isoform isoform X1 [K00922; EC 2.7.1.153]
* 109904887: phosphatidylinositol 4,5-bisphosphate 3-kinase catalytic subunit beta isoform-like [K00922; EC 2.7.1.153]
* pik3cd (109908041): phosphatidylinositol 4,5-bisphosphate 3-kinase catalytic subunit delta isoform isoform X1 [K00922; EC 2.7.1.153]
* 109909476: phosphatidylinositol 4,5-bisphosphate 3-kinase catalytic subunit beta isoform [K00922; EC 2.7.1.153]
* 109865995: glucose-6-phosphatase [K01084; EC 3.1.3.9]
* g6pc2 (109866417): glucose-6-phosphatase 2 [K01084; EC 3.1.3.9]
* g6pc3 (109870266): glucose-6-phosphatase 3 [K01084; EC 3.1.3.9]
* 109870356: glucose-6-phosphatase [K01084; EC 3.1.3.9]
* 109870370: glucose-6-phosphatase [K01084; EC 3.1.3.9]
* 109897336: glucose-6-phosphatase [K01084; EC 3.1.3.9]
* 109898538: glucose-6-phosphatase [K01084; EC 3.1.3.9]
* 109865358: phosphatidylinositol 3,4,5-trisphosphate 3-phosphatase and dual-specificity protein phosphatase PTEN-like isoform X1 [K01110; EC 3.1.3.16, 3.1.3.48, 3.1.3.67]
* 109870175: phosphatidylinositol 3,4,5-trisphosphate 3-phosphatase and dual-specificity protein phosphatase PTEN isoform X1 [K01110; EC 3.1.3.16, 3.1.3.48, 3.1.3.67]
* 109889949: phosphatidylinositol 3,4,5-trisphosphate 3-phosphatase and dual-specificity protein phosphatase PTEN-like isoform X1 [K01110; EC 3.1.3.16, 3.1.3.48, 3.1.3.67]
* 109899723: phosphatidylinositol 3,4,5-trisphosphate 3-phosphatase and dual-specificity protein phosphatase PTEN isoform X1 [K01110; EC 3.1.3.16, 3.1.3.48, 3.1.3.67]
* pck1 (109891130): phosphoenolpyruvate carboxykinase, cytosolic [GTP] [K01596; EC 4.1.1.32]
* pck2 (109899349): phosphoenolpyruvate carboxykinase [GTP], mitochondrial isoform X1 [K01596; EC 4.1.1.32]
* 109909780: phosphoenolpyruvate carboxykinase (GTP) [K01596; EC 4.1.1.32]
* 109882628: cyclin-dependent kinase 2 isoform X1 [K02206; EC 2.7.11.22]
* 109894563: cyclin-dependent kinase 2-like isoform X2 [K02206; EC 2.7.11.22]
* pik3r1 (109868638): phosphatidylinositol 3-kinase regulatory subunit alpha isoform X1 [K02649]
* 109872010: phosphatidylinositol 3-kinase regulatory subunit gamma [K02649]
* 109872194: phosphatidylinositol 3-kinase regulatory subunit gamma-like [K02649]
* 109874091: phosphatidylinositol 3-kinase regulatory subunit alpha-like isoform X5 [K02649]
* 109874483: phosphatidylinositol 3-kinase regulatory subunit gamma [K02649]
* 109874924: phosphatidylinositol 3-kinase regulatory subunit gamma [K02649]
* 109879398: phosphatidylinositol 3-kinase regulatory subunit gamma-like isoform X1 [K02649]
* 109884450: phosphatidylinositol 3-kinase regulatory subunit alpha [K02649]
* 109889124: phosphatidylinositol 3-kinase regulatory subunit gamma [K02649]
* 109898154: phosphatidylinositol 3-kinase regulatory subunit gamma isoform X1 [K02649]
* 109902379: phosphatidylinositol 3-kinase regulatory subunit gamma [K02649]
* 116376685: phosphatidylinositol 3-kinase regulatory subunit alpha-like [K02649]
* 109867777: GTPase HRas isoform X2 [K02833]
* 109889479: GTPase HRas-like [K02833]
* 109875516: son of sevenless homolog 1-like isoform X1 [K03099]
* 109884630: LOW QUALITY PROTEIN: son of sevenless homolog 2-like [K03099]
* 109890321: son of sevenless homolog 1 isoform X1 [K03099]
* sos2 (109904630): son of sevenless homolog 2 isoform X1 [K03099]
* 109865651: catalase-like [K03781; EC 1.11.1.6]
* cat (109867216): catalase isoform X1 [K03781; EC 1.11.1.6]
* 109889977: catalase isoform X1 [K03781; EC 1.11.1.6]
* skp2 (109892486): S-phase kinase-associated protein 2 isoform X1 [K03875]
* 109887980: sphingosine 1-phosphate receptor 1 [K04288]
* s1pr1 (109902341): sphingosine 1-phosphate receptor 1 [K04288]
* 109889164: sphingosine 1-phosphate receptor 4-like [K04293]
* 109902411: sphingosine 1-phosphate receptor 4-like [K04293]
* egf (109904732): pro-epidermal growth factor [K04357]
* 109871972: epidermal growth factor receptor-like isoform X1 [K04361; EC 2.7.10.1]
* 109874573: epidermal growth factor receptor-like [K04361; EC 2.7.10.1]
* 109899305: melanoma receptor tyrosine-protein kinase [K04361; EC 2.7.10.1]
* 109909822: melanoma receptor tyrosine-protein kinase [K04361; EC 2.7.10.1]
* grb2a (109865803): growth factor receptor-bound protein 2-like [K04364]
* 109888563: growth factor receptor-bound protein 2-like [K04364]
* 109893524: growth factor receptor-bound protein 2 [K04364]
* 109898661: growth factor receptor-bound protein 2 isoform X1 [K04364]
* 109886565: serine/threonine-protein kinase B-raf isoform X1 [K04365; EC 2.7.11.1]
* 116366651: serine/threonine-protein kinase B-raf-like isoform X1 [K04365; EC 2.7.11.1]
* 109869276: RAF proto-oncogene serine/threonine-protein kinase [K04366; EC 2.7.11.1]
* raf1a (109907765): RAF proto-oncogene serine/threonine-protein kinase isoform X1 [K04366; EC 2.7.11.1]
* map2k1 (109883542): dual specificity mitogen-activated protein kinase kinase 1 [K04368; EC 2.7.12.2]
* 109872320: dual specificity mitogen-activated protein kinase kinase 2 isoform X2 [K04369; EC 2.7.12.2]
* map2k2b (109874662): dual specificity mitogen-activated protein kinase kinase 2-like [K04369; EC 2.7.12.2]
* 109897850: dual specificity mitogen-activated protein kinase kinase 2-like [K04369; EC 2.7.12.2]
* map2k2a (109902503): dual specificity mitogen-activated protein kinase kinase 2 isoform X1 [K04369; EC 2.7.12.2]
* 109881705: mitogen-activated protein kinase 1 isoform X1 [K04371; EC 2.7.11.24]
* 109882760: mitogen-activated protein kinase 1-like isoform X1 [K04371; EC 2.7.11.24]
* 109893105: mitogen-activated protein kinase 1-like [K04371; EC 2.7.11.24]
* 109898211: mitogen-activated protein kinase 1 [K04371; EC 2.7.11.24]
* tgfbr2l (109868339): TGF-beta receptor type-2-like [K04388; EC 2.7.11.30]
* 109871151: TGF-beta receptor type-2 [K04388; EC 2.7.11.30]
* 109884931: TGF-beta receptor type-2-like [K04388; EC 2.7.11.30]
* 109886196: TGF-beta receptor type-2-like [K04388; EC 2.7.11.30]
* 109903742: TGF-beta receptor type-2-like [K04388; EC 2.7.11.30]
* 109907667: TGF-beta receptor type-2 isoform X1 [K04388; EC 2.7.11.30]
* 109864457: CD40 ligand [K04389]
* 109906007: CD40 ligand [K04389]
* 109868689: growth arrest and DNA-damage-inducible protein [K04402]
* 109868714: growth arrest and DNA-damage-inducible protein [K04402]
* 109872257: growth arrest and DNA-damage-inducible protein [K04402]
* 109874104: growth arrest and DNA-damage-inducible protein [K04402]
* 109874105: growth arrest and DNA-damage-inducible protein [K04402]
* gadd45aa (109875313): growth arrest and DNA-damage-inducible protein [K04402]
* 109883147: growth arrest and DNA-damage-inducible protein [K04402]
* 109889097: growth arrest and DNA-damage-inducible protein [K04402]
* 109896151: growth arrest and DNA-damage-inducible protein [K04402]
* 109898068: growth arrest and DNA-damage-inducible protein [K04402]
* 109902355: growth arrest and DNA-damage-inducible protein [K04402]
* gadd45ab (109902765): growth arrest and DNA-damage-inducible protein [K04402]
* stk4 (109890783): serine/threonine-protein kinase 4 isoform X1 [K04411]
* 109864614: mitogen-activated protein kinase 9 isoform X1 [K04440; EC 2.7.11.24]
* 109865387: mitogen-activated protein kinase 8-like isoform X1 [K04440; EC 2.7.11.24]
* 109870023: mitogen-activated protein kinase 8 isoform X1 [K04440; EC 2.7.11.24]
* 109877945: mitogen-activated protein kinase 10 isoform X1 [K04440; EC 2.7.11.24]
* 109878717: mitogen-activated protein kinase 9 [K04440; EC 2.7.11.24]
* 109889737: mitogen-activated protein kinase 8-like isoform X1 [K04440; EC 2.7.11.24]
* mapk10 (109892306): mitogen-activated protein kinase 10-like isoform X10 [K04440; EC 2.7.11.24]
* 109899560: mitogen-activated protein kinase 8 isoform X2 [K04440; EC 2.7.11.24]
* 109867732: mitogen-activated protein kinase 12 [K04441; EC 2.7.11.24]
* 109869005: mitogen-activated protein kinase 14A isoform X1 [K04441; EC 2.7.11.24]
* 109869370: mitogen-activated protein kinase 12 [K04441; EC 2.7.11.24]
* mapk12a (109889535): mitogen-activated protein kinase 12-like [K04441; EC 2.7.11.24]
* 109890804: mitogen-activated protein kinase 14A-like isoform X3 [K04441; EC 2.7.11.24]
* 109896382: mitogen-activated protein kinase 12-like isoform X1 [K04441; EC 2.7.11.24]
* 109896695: mitogen-activated protein kinase 11 isoform X2 [K04441; EC 2.7.11.24]
* 109899655: mitogen-activated protein kinase 14A [K04441; EC 2.7.11.24]
* mapk13 (109907905): mitogen-activated protein kinase 13 [K04441; EC 2.7.11.24]
* 109908345: mitogen-activated protein kinase 14A isoform X1 [K04441; EC 2.7.11.24]
* 109908353: mitogen-activated protein kinase 14A-like [K04441; EC 2.7.11.24]
* 109910316: mitogen-activated protein kinase 12 isoform X1 [K04441; EC 2.7.11.24]
* 109910317: mitogen-activated protein kinase 11-like isoform X1 [K04441; EC 2.7.11.24]
* 109910318: mitogen-activated protein kinase 12-like [K04441; EC 2.7.11.24]
* 109865689: RAC-gamma serine/threonine-protein kinase [K04456; EC 2.7.11.1]
* 109866261: RAC-alpha serine/threonine-protein kinase isoform X1 [K04456; EC 2.7.11.1]
* akt3a (109870198): RAC-gamma serine/threonine-protein kinase [K04456; EC 2.7.11.1]
* 109872584: RAC-beta serine/threonine-protein kinase [K04456; EC 2.7.11.1]
* 109876052: RAC-beta serine/threonine-protein kinase [K04456; EC 2.7.11.1]
* 109878741: RAC-beta serine/threonine-protein kinase [K04456; EC 2.7.11.1]
* 109889623: RAC-gamma serine/threonine-protein kinase-like [K04456; EC 2.7.11.1]
* 109894542: RAC-alpha serine/threonine-protein kinase [K04456; EC 2.7.11.1]
* 109900814: RAC-alpha serine/threonine-protein kinase isoform X1 [K04456; EC 2.7.11.1]
* 109903998: RAC-alpha serine/threonine-protein kinase isoform X1 [K04456; EC 2.7.11.1]
* akt2 (109905880): RAC-beta serine/threonine-protein kinase [K04456; EC 2.7.11.1]
* 109865430: inhibitor of nuclear factor kappa-B kinase subunit alpha-like isoform X1 [K04467; EC 2.7.11.10]
* 109865571: inhibitor of nuclear factor kappa-B kinase subunit alpha isoform X1 [K04467; EC 2.7.11.10]
* 109869960: inhibitor of nuclear factor kappa-B kinase subunit alpha [K04467; EC 2.7.11.10]
* 109893136: serine/threonine-protein kinase NLK2 [K04468; EC 2.7.11.24]
* 109898196: serine/threonine-protein kinase NLK2-like [K04468; EC 2.7.11.24]
* 109905834: serine/threonine-protein kinase NLK [K04468; EC 2.7.11.24]
* 109909236: serine/threonine-protein kinase NLK [K04468; EC 2.7.11.24]
* 109870007: E1A/CREB-binding protein [K04498; EC 2.3.1.48]
* crebbpa (109876409): E1A/CREB-binding protein [K04498; EC 2.3.1.48]
* crebbpb (109876628): CREB-binding protein isoform X1 [K04498; EC 2.3.1.48]
* 109897345: E1A/CREB-binding protein [K04498; EC 2.3.1.48]
* 109898529: E1A/CREB-binding protein [K04498; EC 2.3.1.48]
* 109899985: E1A/CREB-binding protein [K04498; EC 2.3.1.48]
* 116355402: E1A/CREB-binding protein [K04498; EC 2.3.1.48]
* smad4a (109867936): mothers against decapentaplegic homolog 4 [K04501]
* smad4b (109875136): mothers against decapentaplegic homolog 4 isoform X1 [K04501]
* 109875810: mothers against decapentaplegic homolog 4 [K04501]
* 109892493: mothers against decapentaplegic homolog 4 [K04501]
* 109895591: mothers against decapentaplegic homolog 4 [K04501]
* 109901938: mothers against decapentaplegic homolog 4 [K04501]
* 109907933: mothers against decapentaplegic homolog 4 [K04501]
* 109908449: mothers against decapentaplegic homolog 4 [K04501]
* 109867514: G1/S-specific cyclin-D1 [K04503]
* ccnd1 (109885836): G1/S-specific cyclin-D1 [K04503]
* 109889644: G1/S-specific cyclin-D1 [K04503]
* 109895467: G1/S-specific cyclin-D1 [K04503]
* 109873252: insulin [K04526]
* 109892188: insulin [K04526]
* 109908655: insulin-like [K04526]
* 109872364: insulin receptor [K04527; EC 2.7.10.1]
* 109874785: insulin receptor isoform X1 [K04527; EC 2.7.10.1]
* insrb (109879511): insulin receptor isoform X1 [K04527; EC 2.7.10.1]
* 109898192: insulin receptor [K04527; EC 2.7.10.1]
* sod2 (109900990): superoxide dismutase [Mn], mitochondrial [K04564; EC 1.15.1.1]
* 109866113: metabotropic glutamate receptor 1 isoform X2 [K04603]
* 109893867: metabotropic glutamate receptor 1-like isoform X2 [K04603]
* grm1a (109900996): metabotropic glutamate receptor 1-like isoform X2 [K04603]
* 109903232: metabotropic glutamate receptor 1 isoform X2 [K04603]
* 109872321: TGF-beta receptor type-1 [K04674; EC 2.7.11.30]
* 109875264: TGF-beta receptor type-1 [K04674; EC 2.7.11.30]
* 109880013: TGF-beta receptor type-1-like isoform X1 [K04674; EC 2.7.11.30]
* 109899370: TGF-beta receptor type-1 isoform X1 [K04674; EC 2.7.11.30]
* 109878219: cyclin-dependent kinase inhibitor 2B [K04685]
* 109898422: signal transducer and activator of transcription 3-like isoform X1 [K04692]
* 116374454: signal transducer and activator of transcription 3 isoform X1 [K04692]
* atm (109909170): serine-protein kinase ATM isoform X1 [K04728; EC 2.7.11.1]
* il7r (109868011): interleukin 7 receptor [K05072]
* il7r (109892482): interleukin 7 receptor [K05072]
* igf1ra (109867238): insulin-like growth factor 1 receptor [K05087; EC 2.7.10.1]
* 109886095: insulin-like growth factor 1 receptor [K05087; EC 2.7.10.1]
* 109886841: LOW QUALITY PROTEIN: insulin-like growth factor 1 receptor [K05087; EC 2.7.10.1]
* 109889344: insulin-like growth factor 1 receptor [K05087; EC 2.7.10.1]
* 109880070: interleukin-6 isoform X1 [K05405]
* il6 (109908688): LOW QUALITY PROTEIN: interleukin-6 [K05405]
* igf1 (109896659): insulin-like growth factor I isoform X1 [K05459]
* 109896674: insulin-like growth factor 1 [K05459]
* 109867955: G2/mitotic-specific cyclin-B1 [K05868]
* ccnb1 (109874313): G2/mitotic-specific cyclin-B1 [K05868]
* 109895006: G2/mitotic-specific cyclin-B1 [K05868]
* pdpk1b (109865474): 3-phosphoinositide-dependent protein kinase 1-like isoform X1 [K06276; EC 2.7.11.1]
* 109870140: 3-phosphoinositide-dependent protein kinase 1-like [K06276; EC 2.7.11.1]
* 109887964: cyclin-dependent kinase inhibitor 2D [K06623]
* 116375765: cyclin-dependent kinase inhibitor 2D [K06623]
* 109864404: cyclin-dependent kinase inhibitor 1B [K06624]
* cdkn1bb (109867294): cyclin-dependent kinase inhibitor 1B [K06624]
* 109896833: cyclin-dependent kinase inhibitor 1B [K06624]
* 109879117: cyclin-dependent kinase inhibitor 1A [K06625]
* 109891106: cyclin-dependent kinase inhibitor 1A [K06625]
* cdkn1a (109895960): cyclin-dependent kinase inhibitor 1A [K06625]
* 109896771: cyclin-dependent kinase inhibitor 1A [K06625]
* 109881484: serine/threonine-protein kinase PLK1 [K06631; EC 2.7.11.21]
* 116358899: LOW QUALITY PROTEIN: serine/threonine-protein kinase PLK1-like [K06631; EC 2.7.11.21]
* 109885926: E3 ubiquitin-protein ligase Mdm2-like isoform X1 [K06643; EC 2.3.2.27]
* 109885927: E3 ubiquitin-protein ligase Mdm2-like isoform X1 [K06643; EC 2.3.2.27]
* 109869859: insulin receptor substrate 2 [K07187]
* 109870927: insulin receptor substrate 2 [K07187]
* irs2a (109890724): insulin receptor substrate 2 [K07187]
* 109896876: insulin receptor substrate 2-B-like [K07187]
* irs4b (109906315): insulin receptor substrate 2-B [K07187]
* 109897082: solute carrier family 2, facilitated glucose transporter member 4 [K07191]
* 109868081: 5'-AMP-activated protein kinase catalytic subunit alpha-1-like [K07198; EC 2.7.11.31]
* 109873774: 5'-AMP-activated protein kinase catalytic subunit alpha-1-like [K07198; EC 2.7.11.31]
* prkaa2 (109897998): 5'-AMP-activated protein kinase catalytic subunit alpha-2 isoform X1 [K07198; EC 2.7.11.31]
* 109902692: 5'-AMP-activated protein kinase catalytic subunit alpha-2-like [K07198; EC 2.7.11.31]
* 109871682: 5'-AMP-activated protein kinase subunit beta-2 [K07199]
* 109878455: 5'-AMP-activated protein kinase subunit beta-1 [K07199]
* 109872034: 5'-AMP-activated protein kinase subunit gamma-1 isoform X1 [K07200]
* ikbkb (109896029): inhibitor of nuclear factor kappa-B kinase subunit beta [K07209; EC 2.7.11.10]
* 109874880: serine/threonine-protein kinase STK11-like [K07298; EC 2.7.11.1]
* 109901012: serine/threonine-protein kinase STK11 [K07298; EC 2.7.11.1]
* 109902480: serine/threonine-protein kinase STK11 [K07298; EC 2.7.11.1]
* kras (109867582): GTPase KRas isoform X2 [K07827]
* zgc:55558 (109877667): GTPase HRas-like [K07827]
* 109889513: GTPase KRas isoform X1 [K07827]
* atg12 (109868245): ubiquitin-like protein ATG12 isoform X2 [K08336]
* 109879294: ubiquitin-like protein ATG12 [K08336]
* 109868246: gamma-aminobutyric acid receptor-associated protein-like 1 [K08341]
* 109872958: gamma-aminobutyric acid receptor-associated protein [K08341]
* 109879273: gamma-aminobutyric acid receptor-associated protein-like 1 [K08341]
* 109885078: gamma-aminobutyric acid receptor-associated protein-like 2 [K08341]
* 109885083: gamma-aminobutyric acid receptor-associated protein-like 2 [K08341]
* 109889277: gamma-aminobutyric acid receptor-associated protein-like 2 [K08341]
* 109897079: gamma-aminobutyric acid receptor-associated protein [K08341]
* 109906564: gamma-aminobutyric acid receptor-associated protein-like [K08341]
* araf (109882485): serine/threonine-protein kinase A-Raf-like [K08845; EC 2.7.11.1]
* 109896112: serine/threonine-protein kinase A-Raf-like isoform X1 [K08845; EC 2.7.11.1]
* plk2 (109868369): serine/threonine-protein kinase PLK2 [K08861; EC 2.7.11.21]
* 109881040: serine/threonine-protein kinase PLK2 [K08861; EC 2.7.11.21]
* plk2b (109896007): serine/threonine-protein kinase PLK2 [K08861; EC 2.7.11.21]
* plk3 (109871549): serine/threonine-protein kinase PLK3-like [K08862; EC 2.7.11.21]
* 109874846: serine/threonine-protein kinase PLK3-like [K08862; EC 2.7.11.21]
* plk4 (109894459): serine/threonine-protein kinase PLK4 [K08863; EC 2.7.11.21]
* 109904092: serine/threonine-protein kinase PLK4 isoform X1 [K08863; EC 2.7.11.21]
* 109869937: casein kinase I-like [K08960; EC 2.7.11.1]
* 109884375: casein kinase I isoform X2 [K08960; EC 2.7.11.1]
* 109898597: casein kinase I [K08960; EC 2.7.11.1]
* 109900002: casein kinase I-like [K08960; EC 2.7.11.1]
* 109901008: forkhead box protein O3 [K09408]
* 109868291: cyclin G2 [K10146]
* 109875991: cyclin G2 [K10146]
* 109877226: cyclin G2 [K10146]
* 109895721: cyclin G2 [K10146]
* 109864549: G1/S-specific cyclin-D2 [K10151]
* 109867280: G1/S-specific cyclin-D2 [K10151]
* 109883676: G1/S-specific cyclin-D2 [K10151]
* ccnd2a (109889568): G1/S-specific cyclin-D2 [K10151]
* 109896687: G1/S-specific cyclin-D2 [K10151]
* 109897410: G1/S-specific cyclin-D2 [K10151]
* fbxo25 (109866302): F-box only protein 25 [K10305]
* 109885796: F-box only protein 32 [K10305]
* 109887045: F-box only protein 32-like [K10305]
* rag1 (109867442): V(D)J recombination-activating protein 1 [K10628; EC 2.3.2.27]
* rag2 (109867340): recombination-activating protein 2 [K10988]
* 109889761: NAD-dependent protein deacetylase sirtuin 1 [K11411; EC 2.3.1.286]
* 109899577: NAD-dependent protein deacetylase sirtuin 1 [K11411; EC 2.3.1.286]
* setd7 (109864768): histone-lysine N-methyltransferase SETD7 isoform X1 [K11431; EC 2.1.1.364]
* usp7 (109876688): ubiquitin carboxyl-terminal hydrolase 7 isoform X1 [K11838; EC 3.4.19.12]
* 109883569: ubiquitin carboxyl-terminal hydrolase 7 isoform X1 [K11838; EC 3.4.19.12]
* foxo4 (109864757): forkhead box protein O4 [K12358]
* 109905171: forkhead box protein O4 [K12358]
* 109903454: serine/threonine-protein kinase Sgk1 isoform X1 [K13302; EC 2.7.11.1]
* 109907143: serine/threonine-protein kinase Sgk1-like isoform X1 [K13302; EC 2.7.11.1]
* sgk1 (116356201): serine/threonine-protein kinase Sgk1 [K13302; EC 2.7.11.1]
* 109868993: serine/threonine-protein kinase Sgk2-like [K13303; EC 2.7.11.1]
* 109890163: serine/threonine-protein kinase Sgk2 isoform X1 [K13303; EC 2.7.11.1]
* 109907821: serine/threonine-protein kinase Sgk2 isoform X1 [K13303; EC 2.7.11.1]
* sgk3 (109900147): serine/threonine-protein kinase Sgk3 [K13304; EC 2.7.11.1]
* 109909848: serine/threonine-protein kinase Sgk3-like [K13304; EC 2.7.11.1]
* 109873349: transforming growth factor beta-1 [K13375]
* 109874437: transforming growth factor beta-1 [K13375]
* tgfb1a (109882711): transforming growth factor beta-1 [K13375]
* 109864860: transforming growth factor beta-2 [K13376]
* 109902227: transforming growth factor beta-2 [K13376]
* tgfb5 (109910338): transforming growth factor beta-2 [K13376]
* 109879529: transforming growth factor beta-3 [K13377]
* 109883380: transforming growth factor beta-3 [K13377]
* 109894503: transforming growth factor beta-3 [K13377]
* 109904055: transforming growth factor beta-3 [K13377]
* 109868071: BCL2\/adenovirus E1B 19 kDa protein-interacting protein 3 isoform X1 [K15464]
* 109876767: BCL2\/adenovirus E1B 19 kDa protein-interacting protein 3-like [K15464]
* bnip3 (109889964): BCL2\/adenovirus E1B 19 kDa protein-interacting protein 3 [K15464]
* zgc:73226 (109892400): BCL2\/adenovirus E1B 19 kDa protein-interacting protein 3 [K15464]
* 116359729: BCL2\/adenovirus E1B 19 kDa protein-interacting protein 3-like [K15464]
* irs1 (109864467): insulin receptor substrate 1 isoform X2 [K16172]
* 109867316: retinoblastoma-like protein 2 [K16332]
* 109874974: retinoblastoma-like protein 2 [K16332]
* 109885596: retinoblastoma-like protein 2 [K16332]
* 109889610: retinoblastoma-like protein 2 [K16332]
* bcl2l11 (109890030): Bcl-2-like protein 11 [K16341]
* 109899781: Bcl-2-like protein 11 [K16341]
* 109875068: Krueppel-like factor 2 isoform X1 [K17845]
* 109901491: forkhead box protein O6-like [K17847]
* 109910250: forkhead box protein O3-like [K17847]
* 109869614: arf-GAP with GTPase, ANK repeat and PH domain-containing protein 1 isoform X1 [K17848]
* 109882618: arf-GAP with GTPase, ANK repeat and PH domain-containing protein 1 isoform X2 [K17848]
* 109908288: arf-GAP with GTPase, ANK repeat and PH domain-containing protein 2-like [K17848]
* 109887808: G2/mitotic-specific cyclin-B2 [K21770]
* ccnb2 (109895385): G2/mitotic-specific cyclin-B2 isoform X1 [K21770]
* ccnp (109905879): cyclin N-terminal domain-containing protein 2 [K21770]
* 109873645: G2/mitotic-specific cyclin-B3 [K21771]
* ccnb3 (109884707): G2/mitotic-specific cyclin-B3 [K21771]
* smad3a (109883786): mothers against decapentaplegic homolog 3 [K23605]
* 109888272: mothers against decapentaplegic homolog 3 [K23605]
* 109876195: protein DEPP1 [K27679]
